Organism: Asparagus officinalis
Source: MapMan bin assignment (PLAZA 5.0)

SKP1-CUL1-FBX (SCF) E3 ligase (59):
evm.TU.AsparagusV1_Unassigned.815.V1.1, evm.TU.AsparagusV1_03.1357.V1.1, evm.TU.AsparagusV1_01.876.V1.1, evm.TU.AsparagusV1_02.2104.V1.1, evm.TU.AsparagusV1_04.2133.V1.1, evm.TU.AsparagusV1_04.710.V1.1, evm.TU.AsparagusV1_Unassigned.1051.V1.1, evm.TU.AsparagusV1_08.3247.V1.1, evm.TU.AsparagusV1_06.305.V1.1, evm.TU.AsparagusV1_03.1359.V1.1, evm.TU.AsparagusV1_Unassigned.488.V1.1, evm.TU.AsparagusV1_04.2131.V1.1, evm.TU.AsparagusV1_02.2146.V1.1, evm.TU.AsparagusV1_01.504.V1.1, evm.TU.AsparagusV1_08.2514.V1.1, evm.TU.AsparagusV1_05.3229.V1.1, evm.TU.AsparagusV1_10.183.V1.1, evm.TU.AsparagusV1_04.2132.V1.1, evm.TU.AsparagusV1_07.2659.V1.1, evm.TU.AsparagusV1_07.1008.V1.1, evm.TU.AsparagusV1_04.643.V1.1, evm.TU.AsparagusV1_03.1307.V1.1, evm.TU.AsparagusV1_01.141.V1.1, evm.TU.AsparagusV1_04.2920.V1.1, evm.TU.AsparagusV1_05.1416.V1.1,
evm.TU.AsparagusV1_05.898.V1.1, evm.TU.AsparagusV1_02.599.V1.1, evm.TU.AsparagusV1_06.302.V1.1, evm.TU.AsparagusV1_09.957.V1.1, evm.TU.AsparagusV1_04.2138.V1.1, evm.TU.AsparagusV1_07.195.V1.1, evm.TU.AsparagusV1_05.3074.V1.1, evm.TU.AsparagusV1_08.1456.V1.1, evm.TU.AsparagusV1_04.43.V1.1, evm.TU.AsparagusV1_06.624.V1.1, evm.TU.AsparagusV1_Unassigned.341.V1.1, evm.TU.AsparagusV1_Unassigned.226.V1.1, evm.TU.AsparagusV1_08.3049.V1.1, evm.TU.AsparagusV1_05.3530.V1.1, evm.TU.AsparagusV1_10.1531.V1.1, evm.TU.AsparagusV1_10.36.V1.1, evm.TU.AsparagusV1_02.491.V1.1, evm.TU.AsparagusV1_08.1408.V1.1, evm.TU.AsparagusV1_04.2529.V1.1, evm.TU.AsparagusV1_07.1724.V1.1, evm.TU.AsparagusV1_08.3136.V1.1, evm.TU.AsparagusV1_07.3018.V1.1, evm.TU.AsparagusV1_02.1272.V1.1, evm.TU.AsparagusV1_10.1193.V1.1, evm.TU.AsparagusV1_01.21.V1.1,
evm.TU.AsparagusV1_05.2851.V1.1, evm.TU.AsparagusV1_07.2664.V1.1, evm.TU.AsparagusV1_03.2715.V1.1, evm.TU.AsparagusV1_08.61.V1.1, evm.TU.AsparagusV1_02.1965.V1.1, evm.TU.AsparagusV1_07.796.V1.1, evm.TU.AsparagusV1_03.842.V1.1, evm.TU.AsparagusV1_04.2356.V1.1, evm.TU.AsparagusV1_07.1620.V1.1

CUL3-BTB E3 ligase (25):
evm.TU.AsparagusV1_03.86.V1.1, evm.TU.AsparagusV1_08.1324.V1.1, evm.TU.AsparagusV1_03.1701.V1.1, evm.TU.AsparagusV1_10.1821.V1.1, evm.TU.AsparagusV1_04.2758.V1.1, evm.TU.AsparagusV1_03.2175.V1.1, evm.TU.AsparagusV1_10.1155.V1.1, evm.TU.AsparagusV1_05.294.V1.1, evm.TU.AsparagusV1_05.2703.V1.1, evm.TU.AsparagusV1_07.1530.V1.1, evm.TU.AsparagusV1_09.9.V1.1, evm.TU.AsparagusV1_01.3400.V1.1, evm.TU.AsparagusV1_04.1873.V1.1, evm.TU.AsparagusV1_07.2967.V1.1, evm.TU.AsparagusV1_05.631.V1.1, evm.TU.AsparagusV1_07.893.V1.1, evm.TU.AsparagusV1_01.321.V1.1, evm.TU.AsparagusV1_02.423.V1.1, evm.TU.AsparagusV1_02.897.V1.1, evm.TU.AsparagusV1_09.918.V1.1, evm.TU.AsparagusV1_04.601.V1.1, evm.TU.AsparagusV1_05.1697.V1.1, evm.TU.AsparagusV1_05.1765.V1.1, evm.TU.AsparagusV1_08.1281.V1.1, evm.TU.AsparagusV1_07.129.V1.1

CUL4-DDB1 E3 ligase (11):
evm.TU.AsparagusV1_01.1130.V1.1, evm.TU.AsparagusV1_03.1022.V1.1, evm.TU.AsparagusV1_03.1883.V1.1, evm.TU.AsparagusV1_04.246.V1.1, evm.TU.AsparagusV1_05.2729.V1.1, evm.TU.AsparagusV1_07.3412.V1.1, evm.TU.AsparagusV1_07.377.V1.1, evm.TU.AsparagusV1_08.1838.V1.1, evm.TU.AsparagusV1_08.310.V1.1, evm.TU.AsparagusV1_10.1594.V1.1, evm.TU.AsparagusV1_10.236.V1.1

MapMan bin: Protein homeostasis > ubiquitin-proteasome system > ubiquitin-fold protein conjugation > Cullin-based ubiquitylation complexes
Identifier: 19.2.2.8
Parent bin: Protein homeostasis > ubiquitin-proteasome system > ubiquitin-fold protein conjugation
Child terms with annotated genes: Protein homeostasis > ubiquitin-proteasome system > ubiquitin-fold protein conjugation > Cullin-based ubiquitylation complexes > SKP1-CUL1-FBX (SCF) E3 ubiquitin ligase complexes (59); Protein homeostasis > ubiquitin-proteasome system > ubiquitin-fold protein conjugation > Cullin-based ubiquitylation complexes > CUL3-BTB E3 ubiquitin ligase complexes (25); Protein homeostasis > ubiquitin-proteasome system > ubiquitin-fold protein conjugation > Cullin-based ubiquitylation complexes > CUL4-DDB1 E3 ubiquitin ligase complexes (11)
